MapMan bin: Solute transport > carrier-mediated transport > MFS superfamily > N-acetylglucosamine transporter (NGT)
Species: Trifolium pratense
Database: MapMan bin assignment (PLAZA 5.0)
Identifier: 24.2.2.11
Parent bin: Solute transport > carrier-mediated transport > MFS superfamily

Genes assigned to this bin (1):
- TPR.G29284
